# Ascorbate and aldarate metabolism - Oryzomicrobium terrae
KEGG pathway otr00053
Organism: Oryzomicrobium terrae (Prokaryotes > Bacteria > Betaproteobacteria > Oryzomicrobium)
Projected from a reference pathway through KEGG orthologs, so not all of it need apply to this organism.
Only part of this genome's gene assignments is listed here.
Class: Metabolism > Carbohydrate metabolism

[UDP-GlcA/GalA biosynthesis, UDP-Glc => UDP-GlcA => UDP-GalA (module M00999, complete in this genome)]
Step 1: UDP-glucose => UDP-glucuronate. UDP-glucose + H2O + 2 NAD+ <=> UDP-glucuronate + 2 NADH + 2 H+ (R00286, EC 1.1.1.22). Catalysed by UDPglucose 6-dehydrogenase: ugd (OTERR_21800).
Step 2: UDP-glucuronate <=> UDP-D-galacturonate (R01385, EC 5.1.3.6). Catalysed by UDP-glucuronate 4-epimerase: OTERR_28010.

[Further reactions]
* D-Glucuronolactone <=> D-Glucarate. D-Glucuronolactone + NAD+ + 2 H2O <=> D-Glucarate + NADH + H+ (R02957, EC 1.2.1.3). Catalysed by aldehyde dehydrogenase (NAD+): OTERR_00490, betB (OTERR_07080).
* 2,5-Dioxopentanoate <=> 2-Oxoglutarate. 2,5-Dioxopentanoate + NADP+ + H2O <=> 2-Oxoglutarate + NADPH + H+ (R00264, EC 1.2.1.3). Catalysed by aldehyde dehydrogenase (NAD+): OTERR_00490, betB.

[Modules complete in this genome]
* UDP-GlcA/GalA biosynthesis, UDP-Glc => UDP-GlcA => UDP-GalA (M00999)
